MapMan bin: Cytoskeleton > actin and tubulin folding > CCT chaperonin folding complex
Species: Arabidopsis thaliana
Database: MapMan bin assignment (Mercator4 X4, Ensembl Plants 39)
Identifier: 20.3.1
Parent bin: Cytoskeleton > actin and tubulin folding
Child terms with annotated genes: Cytoskeleton > actin and tubulin folding > CCT chaperonin folding complex > CCT2 beta subunit (1); Cytoskeleton > actin and tubulin folding > CCT chaperonin folding complex > CCT5 epsilon subunit (1); Cytoskeleton > actin and tubulin folding > CCT chaperonin folding complex > CCT6 zeta subunit (1); Cytoskeleton > actin and tubulin folding > CCT chaperonin folding complex > CCT7 eta subunit (1)

Cytoskeleton > actin and tubulin folding > CCT chaperonin folding complex > CCT2 beta subunit (1):
AT5G20890

Cytoskeleton > actin and tubulin folding > CCT chaperonin folding complex > CCT5 epsilon subunit (1):
- AT1G24510 (TCP-1/cpn60 chaperonin family protein)

Cytoskeleton > actin and tubulin folding > CCT chaperonin folding complex > CCT6 zeta subunit (1):
AT5G16070

Cytoskeleton > actin and tubulin folding > CCT chaperonin folding complex > CCT7 eta subunit (1):
AT3G11830
